# Phytohormone action > strigolactone > biosynthesis > carotenoid isomerase (DWARF27)

Organism: Manihot esculenta
Source: MapMan bin assignment (MapMan store resource 540)

Genes assigned to this bin (1):
- LOC110615102 (beta-carotene isomerase D27, chloroplastic)

Identifier: 11.9.1.1
Parent bin: Phytohormone action > strigolactone > biosynthesis
